Target: Itpr2
Organism: Rattus norvegicus (translated from human by orthology)
Identifier: P29995
Protein name: Inositol 1,4,5-trisphosphate-gated calcium channel ITPR2

Regulation collected from pathway and interaction resources:
1. Phosphorylation at Ser150 by Camk2d [PhosphoSite]